One subsystem of Aeromicrobium_sp__Leaf245_SEED_model (roschlec/phdproject), a genome-scale metabolic model of Aeromicrobium sp. Leaf245: 3 reactions and 5 genes.
The model file names no subsystems; reactions are grouped by the subsystem or pathway that their identifiers have in BiGG, VMH, KEGG or MetaCyc, so a group may be only a fragment of its pathway.

1. ammonium-hydroxide:NADP+ oxidoreductase, EC 1.6.6.-, 1.7.1.15, 1.7.1.4
   3 NADH + 5 H+ + Nitrite => 2 H2O + 3 NAD + NH3  (cytosol_0)
   Genes: fig|1736306.4.peg.764 and (fig|1736306.4.peg.765 or fig|1736306.4.peg.766) and fig|1736306.4.peg.767

2. carbonate hydro lyase carbon dioxide forming, EC 4.2.1.1
   H+ + H2CO3 <=> H2O + CO2  (cytosol_0)
   Genes: fig|1736306.4.peg.1758

3. Nitrite reductase NADPH, EC 1.7.1.4
   3 NADPH + 5 H+ + Nitrite => 2 H2O + 3 NADP + NH3  (cytosol_0)
   Genes: (fig|1736306.4.peg.766 or fig|1736306.4.peg.765) or fig|1736306.4.peg.767

Subsystem: Nitrogen metabolism